Pathway: Biosynthesis of various alkaloids - Sphingomonas suaedae
KEGG pathway ssua00996
Organism: Sphingomonas suaedae (Prokaryotes > Bacteria > Alphaproteobacteria > Sphingomonas)
Genes are placed on KEGG's reference pathway by orthology. The organism may not use every step.
Class: Metabolism > Biosynthesis of other secondary metabolites

Reactions
* Feruloyl-CoA => 4-Hydroxy-3-methoxyphenyl-beta-hydroxypropanoyl-CoA. Feruloyl-CoA + H2O <=> 4-Hydroxy-3-methoxyphenyl-beta-hydroxypropanoyl-CoA (R05772, EC 4.1.2.61). Catalysed by feruloyl-CoA hydratase/lyase: FPZ54_06255, FPZ54_18010.
* 4-Hydroxy-3-methoxyphenyl-beta-hydroxypropanoyl-CoA <=> 4-Hydroxy-3-methoxy-benzaldehyde + Acetyl-CoA (R05773, EC 4.1.2.61). Catalysed by feruloyl-CoA hydratase/lyase: FPZ54_06255, FPZ54_18010.
